Enzyme classification > EC_2 transferases > EC_2.8 transferase transferring sulfur-containing group
Secale cereale, MapMan bin assignment (PLAZA 5.0)

Identifier: 50.2.8
Parent bin: Enzyme classification > EC_2 transferases

Genes assigned to this bin (62):
GWHGASIY017687, GWHGASIY005247, GWHGASIY042125, GWHGASIY031118, GWHGASIY041899, GWHGASIY007391, GWHGASIY011812, GWHGASIY042065, GWHGASIY041912, GWHGASIY020818, GWHGASIY043567, GWHGASIY022601, GWHGASIY041707, GWHGASIY040867, GWHGASIY041952, GWHGASIY041913, GWHGASIY006230, GWHGASIY023654, GWHGASIY043568, GWHGASIY020123, GWHGASIY027888, GWHGASIY007388, GWHGASIY003933, GWHGASIY022599, GWHGASIY042649,
GWHGASIY011813, GWHGASIY040864, GWHGASIY043495, GWHGASIY041584, GWHGASIY016102, GWHGASIY022603, GWHGASIY000101, GWHGASIY004291, GWHGASIY017809, GWHGASIY009745, GWHGASIY004935, GWHGASIY006227, GWHGASIY037004, GWHGASIY006694, GWHGASIY022546, GWHGASIY010241, GWHGASIY006231, GWHGASIY009221, GWHGASIY034534, GWHGASIY016521, GWHGASIY008220, GWHGASIY042124, GWHGASIY016890, GWHGASIY014068, GWHGASIY006175,
GWHGASIY008741, GWHGASIY022604, GWHGASIY041603, GWHGASIY020701, GWHGASIY036489, GWHGASIY006224, GWHGASIY041605, GWHGASIY006229, GWHGASIY015038, GWHGASIY015039, GWHGASIY010240, GWHGASIY040796
